Prephenate biosynthesis in Xenorhabdus bovienii str. kraussei Quebec

Class: Metabolic intermediate biosynthesis. Proteins placed by automatic annotation (unreviewed entries).

Sub-pathway: prephenate from chorismate
Step 1 of 1: chorismate mutase (EC 5.4.99.5); prephenate dehydrogenase (EC 1.3.1.12). Genes: tyrA (XBKQ1_2380008, A0A077PFM8)
  chorismate = prephenate [RHEA:13897]
  prephenate + NAD(+) = 3-(4-hydroxyphenyl)pyruvate + CO2 + NADH [RHEA:13869]
Step 1 of 1: chorismate mutase (EC 5.4.99.5); prephenate dehydratase (EC 4.2.1.51). Genes: pheA (XBKQ1_2380007, A0A077PH40)
  chorismate = prephenate [RHEA:13897]
  prephenate + H(+) = 3-phenylpyruvate + CO2 + H2O [RHEA:21648]
